# Cell wall organisation > cell wall proteins > hydroxyproline-rich glycoprotein activities > arabinogalactan-protein activities > lysine-rich arabinogalactan protein

Organism: Arabidopsis thaliana
Source: MapMan bin assignment (PLAZA 5.0)

Genes assigned to this bin (2):
- AGP18 (arabinogalactan protein 18)
- AGP17 (arabinogalactan protein 17)

Identifier: 21.4.1.1.2
Parent bin: Cell wall organisation > cell wall proteins > hydroxyproline-rich glycoprotein activities > arabinogalactan-protein activities
